Organism: Homo sapiens
Evidence: text mining, prediction, high-throughput screens or automatic expansion of pathway diagrams; not curated as such by hand

Text-mined or predicted regulation:
1. HIF1A (Hypoxia-inducible factor 1-alpha) regulates transcription of [this gene product] [HTRIdb, PAZAR, DoRothEA confidence D; PMID 19828020]
2. Transcription factors without a cited paper, each regulates transcription of [this gene product]: CEBPA, CTCF, E2F4, ETS1, HNF4A, STAT1, TFAP2C [PAZAR, DoRothEA confidence D]; SNAPC4, TEAD2 [ReMap, DoRothEA confidence D]; STAT2 [HOCOMOCO, ReMap, DoRothEA confidence C]

Target: CASC3
Identifier: O15234
Protein name: Protein CASC3